Organism: Oryza sativa Kitaake
Source: MapMan bin assignment (PLAZA 5.0)

NADH dehydrogenase complex (45):
OsKitaake01g129000, OsKitaake01g295700, OsKitaake01g305600, OsKitaake01g314200, OsKitaake01g326300, OsKitaake01g335300, OsKitaake01g355800, OsKitaake02g182500, OsKitaake02g211900, OsKitaake02g383400, OsKitaake03g025500, OsKitaake03g030200, OsKitaake03g071100, OsKitaake03g143100, OsKitaake03g155000, OsKitaake03g294700, OsKitaake03g313600, OsKitaake03g356500, OsKitaake04g072800, OsKitaake05g017700, OsKitaake05g208900, OsKitaake05g221400, OsKitaake05g238800, OsKitaake05g245300, OsKitaake06g281400,
OsKitaake06g289000, OsKitaake07g151000, OsKitaake07g209000, OsKitaake07g246700, OsKitaake07g248500, OsKitaake07g250400, OsKitaake08g040500, OsKitaake08g161500, OsKitaake08g204800, OsKitaake08g246800, OsKitaake08g249000, OsKitaake09g145700, OsKitaake09g198000, OsKitaake09g205800, OsKitaake10g184600, OsKitaake10g204100, OsKitaake10g206800, OsKitaake12g050700, OsKitaake12g085200, OsKitaake12g148600

Alternative NAD(P)H dehydrogenase activities (13):
OsKitaake01g387400, OsKitaake01g494500, OsKitaake02g143500, OsKitaake02g299000, OsKitaake04g249000, OsKitaake04g249100, OsKitaake05g119000, OsKitaake06g051450, OsKitaake06g078900, OsKitaake06g258000, OsKitaake07g191900, OsKitaake08g027400, OsKitaake11g244700

Cytochrome c reductase complex (18):
OsKitaake01g065900, OsKitaake01g299200, OsKitaake01g318200, OsKitaake01g462600, OsKitaake01g485400, OsKitaake02g189200, OsKitaake02g199600, OsKitaake03g086800, OsKitaake03g382700, OsKitaake04g112000, OsKitaake05g105200, OsKitaake05g153800, OsKitaake05g232600, OsKitaake06g053800, OsKitaake07g067400, OsKitaake07g274750, OsKitaake08g083500, OsKitaake11g042600

Cytochrome c (6):
OsKitaake10g179900, OsKitaake04g271200, OsKitaake01g425800, OsKitaake02g122100, OsKitaake04g323200, OsKitaake05g165200

Cytochrome c oxidase complex (22):
OsKitaake01g240700, OsKitaake02g047800, OsKitaake02g141000, OsKitaake02g363200, OsKitaake02g365700, OsKitaake03g014100, OsKitaake03g077300, OsKitaake03g138200, OsKitaake03g203000, OsKitaake03g316700, OsKitaake03g355500, OsKitaake03g396800, OsKitaake04g184800, OsKitaake06g029600, OsKitaake07g233700, OsKitaake08g198100, OsKitaake09g076200, OsKitaake09g102100, OsKitaake10g162200, OsKitaake12g149000, OsKitaake12g149601, OsKitaake12g176700

ATP synthase complex (18):
OsKitaake12g149301, OsKitaake01g305500, OsKitaake07g249400, OsKitaake03g252100, OsKitaake02g140600, OsKitaake05g254700, OsKitaake10g054200, OsKitaake01g231700, OsKitaake12g085100, OsKitaake01g357500, OsKitaake05g238900, OsKitaake08g187100, OsKitaake12g154800, OsKitaake06g232400, OsKitaake05g054300, OsKitaake07g149300, OsKitaake08g085800, OsKitaake01g282400

MapMan bin: Cellular respiration > oxidative phosphorylation
Identifier: 2.4
Parent bin: Cellular respiration
Child terms with annotated genes: Cellular respiration > oxidative phosphorylation > NADH dehydrogenase complex (45); Cellular respiration > oxidative phosphorylation > alternative NAD(P)H dehydrogenase activities (13); Cellular respiration > oxidative phosphorylation > cytochrome c reductase complex (18); Cellular respiration > oxidative phosphorylation > cytochrome c (6); Cellular respiration > oxidative phosphorylation > cytochrome c oxidase complex (22); Cellular respiration > oxidative phosphorylation > ATP synthase complex (18)
